MapMan bin: Cellular respiration > oxidative phosphorylation > NADH dehydrogenase complex > module N (electron input)
Species: Oryza sativa Japonica Group
Database: MapMan bin assignment (MapMan store resource 541)
Identifier: 2.4.1.1
Parent bin: Cellular respiration > oxidative phosphorylation > NADH dehydrogenase complex
Child terms with annotated genes: Cellular respiration > oxidative phosphorylation > NADH dehydrogenase complex > module N (electron input) > component NQO1/51kDa (1); Cellular respiration > oxidative phosphorylation > NADH dehydrogenase complex > module N (electron input) > component NQO2/24kDa (1); Cellular respiration > oxidative phosphorylation > NADH dehydrogenase complex > module N (electron input) > component NQO3/75kDa (1)

Cellular respiration > oxidative phosphorylation > NADH dehydrogenase complex > module N (electron input) > component NQO1/51kDa (1):
LOC4344095

Cellular respiration > oxidative phosphorylation > NADH dehydrogenase complex > module N (electron input) > component NQO2/24kDa (1):
LOC4339271

Cellular respiration > oxidative phosphorylation > NADH dehydrogenase complex > module N (electron input) > component NQO3/75kDa (1):
LOC4333901
